Organism: Solanum lycopersicum
Source: MapMan bin assignment (PLAZA 5.0)

Genes assigned to this bin (1):
- LOC101258340 (target of rapamycin complex subunit LST8-1)

MapMan bin: Multi-process regulation > TOR (Target Of Rapamycin) signalling > TORC complex > regulatory component LST8
Identifier: 27.10.1.3
Parent bin: Multi-process regulation > TOR (Target Of Rapamycin) signalling > TORC complex
